CDP-diacylglycerol biosynthesis in Micromonospora marina

Class: Phospholipid metabolism. Proteins placed by automatic annotation (unreviewed entries).

Sub-pathway: CDP-diacylglycerol from sn-glycerol 3-phosphate
Step 3 of 3: phosphatidate cytidylyltransferase (EC 2.7.7.41). Genes: GA0070215_1127 (A0A1C4YMX9)
  a 1,2-diacyl-sn-glycero-3-phosphate + CTP + H(+) = a CDP-1,2-diacyl-sn-glycerol + diphosphate [RHEA:16229]
